XMP biosynthesis via salvage pathway in Neptunomonas marina

Class: Purine metabolism. Proteins placed by automatic annotation (unreviewed entries).

Sub-pathway: XMP from xanthine
Step 1 of 1: xanthine phosphoribosyltransferase (EC 2.4.2.22); hypoxanthine phosphoribosyltransferase (EC 2.4.2.8). Genes: gpt (EOE65_07180, A0A437QB98)
  XMP + diphosphate = xanthine + 5-phospho-alpha-D-ribose 1-diphosphate [RHEA:10800]
  GMP + diphosphate = guanine + 5-phospho-alpha-D-ribose 1-diphosphate [RHEA:25424]
  IMP + diphosphate = hypoxanthine + 5-phospho-alpha-D-ribose 1-diphosphate [RHEA:17973]
